Pathway: Methane metabolism - Microbulbifer variabilis
KEGG pathway mvb00680
Organism: Microbulbifer variabilis (Prokaryotes > Bacteria > other Gammaproteobacteria > Microbulbifer)
Derived from the reference map by orthology, which does not show that the pathway is active here.
Only part of this genome's gene assignments is listed here.
Class: Metabolism > Energy metabolism

[Serine biosynthesis, glycerate-3P => serine (module M00020, complete in this genome)]
1. 3-Phospho-D-glycerate => 3-Phosphonooxypyruvate. 3-Phospho-D-glycerate + NAD+ <=> 3-Phosphonooxypyruvate + NADH + H+ (R01513, EC 1.1.1.95). Catalysed by D-3-phosphoglycerate dehydrogenase / 2-oxoglutarate reductase: serA (MJO52_19630).
2. 3-Phosphonooxypyruvate => O-Phospho-L-serine. O-Phospho-L-serine + 2-Oxoglutarate <=> 3-Phosphonooxypyruvate + L-Glutamate (R04173, EC 2.6.1.52). Catalysed by phosphoserine aminotransferase: serC (MJO52_14190).
3. O-Phospho-L-serine => L-Serine. O-Phospho-L-serine + H2O <=> L-Serine + Orthophosphate (R00582, EC 3.1.3.3). Catalysed by phosphoserine phosphatase: serB (MJO52_01730).

[Formaldehyde assimilation, serine pathway (module M00346, partly present)]
1. Glycine => L-Serine. 5,10-Methylenetetrahydrofolate + Glycine + H2O <=> Tetrahydrofolate + L-Serine (R00945, EC 2.1.2.1). Catalysed by glycine hydroxymethyltransferase: MJO52_18095.
2. L-Serine => Hydroxypyruvate. Reaction R00588.
3. Hydroxypyruvate => D-Glycerate. D-Glycerate + NAD+ <=> Hydroxypyruvate + NADH + H+ (R01388, EC 1.1.1.29). Catalysed by glycerate dehydrogenase: MJO52_03590.
4. D-Glycerate => 2-Phospho-D-glycerate. Reaction R08572.
5. 2-Phospho-D-glycerate <=> Phosphoenolpyruvate. 2-Phospho-D-glycerate <=> Phosphoenolpyruvate + H2O (R00658, EC 4.2.1.11). Catalysed by enolase 1/2/3: eno (MJO52_06240).
6. Phosphoenolpyruvate => Oxaloacetate. Orthophosphate + Oxaloacetate <=> H2O + Phosphoenolpyruvate + CO2 (R00345, EC 4.1.1.31). Catalysed by phosphoenolpyruvate carboxylase: ppc (MJO52_01830).
7. Oxaloacetate => (S)-Malate. (S)-Malate + NAD+ <=> Oxaloacetate + NADH + H+ (R00342, EC 1.1.1.37). Catalysed by malate dehydrogenase: MJO52_11620.
8. (S)-Malate => L-Malyl-CoA. Reaction R01256.
9. L-Malyl-CoA => Glyoxylate. Reaction R00473.
10. Glyoxylate => Glycine. Reaction R00588.

[Formaldehyde assimilation, ribulose monophosphate pathway (module M00345, partly present)]
1. D-Ribulose 5-phosphate + Formaldehyde => D-arabino-Hex-3-ulose 6-phosphate. Reaction R05338.
2. D-arabino-Hex-3-ulose 6-phosphate => D-Fructose 6-phosphate. Reaction R05339.
3. D-Fructose 6-phosphate => D-Fructose 1,6-bisphosphate. ATP + D-Fructose 6-phosphate <=> ADP + D-Fructose 1,6-bisphosphate (R00756, EC 2.7.1.11). Catalysed by ATP-dependent phosphofructokinase / diphosphate-dependent phosphofructokinase: MJO52_16870.
4. D-Fructose 1,6-bisphosphate <=> D-Glyceraldehyde 3-phosphate. D-Fructose 1,6-bisphosphate <=> Glycerone phosphate + D-Glyceraldehyde 3-phosphate (R01068, EC 4.1.2.13). Catalysed by fructose-bisphosphate aldolase, class I: MJO52_15290; fructose-bisphosphate aldolase, class II: fba (MJO52_19675).

[Further reactions]
* Acetate <=> Acetyl phosphate. ATP + Acetate <=> ADP + Acetyl phosphate (R00315, EC 2.7.2.1). Catalysed by acetate kinase: MJO52_11495.
* Acetyl phosphate <=> Acetyl-CoA. Acetyl-CoA + Orthophosphate <=> CoA + Acetyl phosphate (R00230, EC 2.3.1.8). Catalysed by phosphate acetyltransferase: pta (MJO52_11500).
* Acetate <=> Acetyl-CoA. ATP + Acetate + CoA <=> AMP + Diphosphate + Acetyl-CoA (R00235, EC 6.2.1.1). Catalysed by acetyl-CoA synthetase: acs (MJO52_01635).
* (2R)-3-Sulfolactate => 3-Sulfopyruvate. (2R)-3-Sulfolactate + NAD+ <=> 3-Sulfopyruvate + NADH + H+ (R07136, EC 1.1.1.37). Catalysed by malate dehydrogenase: MJO52_11620.
* L-Serine => 5,10-Methylenetetrahydromethanopterin. L-Serine + 5,6,7,8-Tetrahydromethanopterin <=> 5,10-Methylenetetrahydromethanopterin + Glycine + H2O (R09099, EC 2.1.2.1). Catalysed by glycine hydroxymethyltransferase: MJO52_18095.
* 2-Phospho-D-glycerate <=> 3-Phospho-D-glycerate (R01518, EC 5.4.2.12). Catalysed by 2,3-bisphosphoglycerate-independent phosphoglycerate mutase: gpmI (MJO52_20305).
* Pyruvate => Phosphoenolpyruvate. ATP + Pyruvate + H2O <=> AMP + Phosphoenolpyruvate + Orthophosphate (R00199, EC 2.7.9.2). Catalysed by pyruvate, water dikinase: ppsA (MJO52_11530).
* S-(Hydroxymethyl)glutathione => S-Formylglutathione. S-(Hydroxymethyl)glutathione + NAD+ <=> S-Formylglutathione + NADH + H+ (R06983, EC 1.1.1.284). Catalysed by S-(hydroxymethyl)glutathione dehydrogenase / alcohol dehydrogenase: MJO52_17890.
* S-Formylglutathione => Formate. S-Formylglutathione + H2O <=> Formate + Glutathione (R00527, EC 3.1.2.12). Catalysed by S-formylglutathione hydrolase: fghA (MJO52_17885).

[Modules complete in this genome]
* Serine biosynthesis, glycerate-3P => serine (M00020)
